Pathway: Cysteine and methionine metabolism - Skermanella mucosa
KEGG pathway smuc00270
Organism: Skermanella mucosa (Prokaryotes > Bacteria > Alphaproteobacteria > Skermanella)
Genes are placed on KEGG's reference pathway by orthology. The organism may not use every step.
Class: Metabolism > Amino acid metabolism

Cysteine and methionine are sulfur-containing amino acids. Cysteine is synthesized from serine through different pathways in different organism groups. In bacteria and plants, cysteine is converted from serine (via acetylserine) by transfer of hydrogen sulfide. In animals, methionine-derived homocysteine is used as sulfur source and its condensation product with serine (cystathionine) is converted to cysteine. Cysteine is metabolized to pyruvate in multiple routes. Methionine is an essential amino acid, which animals cannot synthesize. In bacteria and plants, methionine is synthesized from aspartate. S-Adenosylmethionine (SAM), synthesized from methionine and ATP, is a methyl group donor in many important transfer reactions including DNA methylation for regulation of gene expression. SAM may also be used to regenerate methionine in the methionine salvage pathway.

## Methionine biosynthesis, aspartate => homoserine => methionine (module M00017, complete in this genome)
(1) L-Aspartate => 4-Phospho-L-aspartate. ATP + L-Aspartate <=> ADP + 4-Phospho-L-aspartate (R00480, EC 2.7.2.4). Catalysed by aspartate kinase: JL100_021875.
(2) 4-Phospho-L-aspartate => L-Aspartate 4-semialdehyde. L-Aspartate 4-semialdehyde + Orthophosphate + NADP+ <=> 4-Phospho-L-aspartate + NADPH + H+ (R02291, EC 1.2.1.11). Catalysed by aspartate-semialdehyde dehydrogenase: JL100_004070, JL100_025925.
(3) L-Aspartate 4-semialdehyde <=> L-Homoserine. L-Homoserine + NAD+ <=> L-Aspartate 4-semialdehyde + NADH + H+ (R01773, EC 1.1.1.3). Catalysed by homoserine dehydrogenase: JL100_010035. Alternatively: L-Homoserine + NADP+ <=> L-Aspartate 4-semialdehyde + NADPH + H+ (R01775, EC 1.1.1.3). Catalysed by homoserine dehydrogenase: JL100_010035.
(4) L-Homoserine <=> O-Succinyl-L-homoserine. Succinyl-CoA + L-Homoserine <=> CoA + O-Succinyl-L-homoserine (R01777, EC 2.3.1.46). Catalysed by homoserine O-acetyltransferase/O-succinyltransferase: JL100_012575, JL100_016765, JL100_030805.
(5) O-Succinyl-L-homoserine => L-Cystathionine. O-Succinyl-L-homoserine + L-Cysteine <=> L-Cystathionine + Succinate (R03260, EC 2.5.1.48). Catalysed by cystathionine gamma-synthase: JL100_013640.
(6) From the product of step 3: L-Homoserine => O-Phospho-L-homoserine. Reaction R01771. No gene is listed for this step.
(7) O-Phospho-L-homoserine => L-Cystathionine. Reaction R13363. No gene is listed for this step.
(8) L-Cystathionine => L-Homocysteine. L-Cystathionine + H2O <=> L-Homocysteine + Ammonia + Pyruvate (R01286, EC 4.4.1.13). Catalysed by cysteine-S-conjugate beta-lyase: metC (JL100_019245).
(9) L-Homocysteine => L-Methionine. 5-Methyltetrahydrofolate + L-Homocysteine <=> Tetrahydrofolate + L-Methionine (R00946, EC 2.1.1.13). Catalysed by 5-methyltetrahydrofolate--homocysteine methyltransferase: metH (JL100_005340).

## Cysteine biosynthesis, serine => cysteine (module M00021, complete in this genome)
(1) L-Serine <=> O-Acetyl-L-serine. L-Serine + Acetyl-CoA <=> O-Acetyl-L-serine + CoA (R00586, EC 2.3.1.30). Catalysed by serine O-acetyltransferase: cysE (JL100_017905), cysE (JL100_026430).
(2) O-Acetyl-L-serine + Hydrogen sulfide => L-Cysteine. O-Acetyl-L-serine + Hydrogen sulfide <=> L-Cysteine + Acetate (R00897, EC 2.5.1.47). Catalysed by cysteine synthase: JL100_012025, cysK (JL100_029810), JL100_032530.

## Methionine degradation (module M00035, partly present)
(1) L-Methionine => S-Adenosyl-L-methionine. Orthophosphate + Diphosphate + S-Adenosyl-L-methionine <=> ATP + L-Methionine + H2O (R00177, EC 2.5.1.6). Catalysed by S-adenosylmethionine synthetase: metK (JL100_028515).
(2) S-Adenosyl-L-methionine => S-Adenosyl-L-homocysteine. S-Adenosyl-L-methionine + DNA cytosine <=> S-Adenosyl-L-homocysteine + 5-Methylcytosine in DNA (R04858, EC 2.1.1.37). Catalysed by DNA (cytosine-5)-methyltransferase 1: JL100_005865.
(3) S-Adenosyl-L-homocysteine => L-Homocysteine. S-Adenosyl-L-homocysteine + H2O <=> Adenosine + L-Homocysteine (R00192, EC 3.13.2.1). Catalysed by adenosylhomocysteinase: ahcY (JL100_011335).
(4) L-Serine + L-Homocysteine => L-Cystathionine. Reaction R01290. No gene is listed for this step.

## Further reactions
5'-Methylthioadenosine => 5-Methylthio-D-ribose. 5'-Methylthioadenosine + H2O <=> Adenine + 5-Methylthio-D-ribose (R01401, EC 3.2.2.9). Catalysed by adenosylhomocysteine nucleosidase: JL100_015965.
5-Methylthio-D-ribose => S-Methyl-5-thio-D-ribose 1-phosphate. ATP + 5-Methylthio-D-ribose <=> ADP + S-Methyl-5-thio-D-ribose 1-phosphate (R04143, EC 2.7.1.100). Catalysed by 5-methylthioribose kinase: mtnK (JL100_026240).
5'-Methylthioadenosine => S-Methyl-5-thio-D-ribose 1-phosphate. 5'-Methylthioadenosine + Orthophosphate <=> Adenine + S-Methyl-5-thio-D-ribose 1-phosphate (R01402, EC 2.4.2.28). Catalysed by purine-nucleoside/S-methyl-5'-thioadenosine phosphorylase / adenosine deaminase: pgeF (JL100_004460).
S-Methyl-5-thio-D-ribose 1-phosphate <=> S-Methyl-5-thio-D-ribulose 1-phosphate (R04420, EC 5.3.1.23). Catalysed by methylthioribose-1-phosphate isomerase: mtnA (JL100_002840).
S-Adenosyl-L-homocysteine => S-Ribosyl-L-homocysteine. S-Adenosyl-L-homocysteine + H2O <=> S-Ribosyl-L-homocysteine + Adenine (R00194, EC 3.2.2.9). Catalysed by adenosylhomocysteine nucleosidase: JL100_015965.
Methanethiol => L-Methionine. O-Acetyl-L-homoserine + Methanethiol <=> L-Methionine + Acetate (R00651, EC 2.5.1.49). Catalysed by O-acetylhomoserine (thiol)-lyase: JL100_020435, JL100_024080, JL100_026440.
L-Homoserine => O-Acetyl-L-homoserine. Acetyl-CoA + L-Homoserine <=> CoA + O-Acetyl-L-homoserine (R01776, EC 2.3.1.31). Catalysed by homoserine O-acetyltransferase/O-succinyltransferase: JL100_012575, JL100_016765, JL100_030805.
O-Acetyl-L-homoserine => L-Homocysteine. O-Acetyl-L-homoserine + Hydrogen sulfide <=> L-Homocysteine + Acetate (R01287, EC 2.5.1.49). Catalysed by O-acetylhomoserine (thiol)-lyase: JL100_020435, JL100_024080, JL100_026440.
O-Acetyl-L-homoserine => L-Homocysteine. O-Acetyl-L-homoserine + Thiosulfate + Thioredoxin + H+ <=> L-Homocysteine + Sulfite + Thioredoxin disulfide + Acetate (R02026). Catalysed by cystathionine gamma-synthase: JL100_013640; O-acetylhomoserine (thiol)-lyase: JL100_020435, JL100_024080, JL100_026440.
O-Acetyl-L-homoserine => L-Cystathionine. O-Acetyl-L-homoserine + L-Cysteine <=> L-Cystathionine + Acetate (R03217, EC 2.5.1.48). Catalysed by cystathionine gamma-synthase: JL100_013640.
O-Succinyl-L-homoserine => 2-Oxobutanoate. O-Succinyl-L-homoserine + H2O <=> 2-Oxobutanoate + Succinate + Ammonia (R00999, EC 2.5.1.48). Catalysed by cystathionine gamma-synthase: JL100_013640.
2-Oxobutanoate <=> (S)-2-Aminobutanoate. (S)-2-Aminobutanoate + 2-Oxoglutarate <=> 2-Oxobutanoate + L-Glutamate (R10991, EC 2.6.1.42). Catalysed by branched-chain amino acid aminotransferase: JL100_004550, JL100_017445, JL100_026600, JL100_036060.
(S)-2-Aminobutanoate => gamma-L-Glutamyl-L-2-aminobutyrate. ATP + L-Glutamate + (S)-2-Aminobutanoate <=> ADP + Orthophosphate + gamma-L-Glutamyl-L-2-aminobutyrate (R10993, EC 6.3.2.2). Catalysed by glutamate---cysteine ligase: JL100_020330.
O-Succinyl-L-homoserine => L-Homocysteine. O-Succinyl-L-homoserine + Hydrogen sulfide <=> L-Homocysteine + Succinate (R01288, EC 2.5.1.48, 2.5.1.-). Catalysed by cystathionine gamma-synthase: JL100_013640; O-succinylhomoserine sulfhydrylase: metZ (JL100_029715).
L-Cysteine <=> Pyruvate. L-Cysteine + H2O <=> Hydrogen sulfide + Pyruvate + Ammonia (R00782, EC 4.4.1.13). Catalysed by cysteine-S-conjugate beta-lyase: metC.
3-Sulfino-L-alanine => 3-Sulfinylpyruvate. 3-Sulfino-L-alanine + 2-Oxoglutarate <=> 3-Sulfinylpyruvate + L-Glutamate (R02619, EC 2.6.1.1). Catalysed by aspartate aminotransferase: JL100_020855.
Mercaptopyruvate => 3-Mercaptolactate. 3-Mercaptolactate + NAD+ <=> Mercaptopyruvate + NADH + H+ (R03104, EC 1.1.1.27). Catalysed by L-lactate dehydrogenase: JL100_003690.
Mercaptopyruvate => Pyruvate. Mercaptopyruvate + Thioredoxin <=> Hydrogen sulfide + Pyruvate + Thioredoxin disulfide (R03105, EC 2.8.1.2). Catalysed by thiosulfate/3-mercaptopyruvate sulfurtransferase: sseA (JL100_012015).
L-Cysteine <=> Mercaptopyruvate. L-Cysteine + 2-Oxoglutarate <=> Mercaptopyruvate + Glutamate (R00896, EC 2.6.1.1). Catalysed by aspartate aminotransferase: JL100_020855.
L-Cysteate <=> 3-Sulfopyruvate. L-Cysteate + 2-Oxoglutarate <=> 3-Sulfopyruvate + L-Glutamate (R02433, EC 2.6.1.1). Catalysed by aspartate aminotransferase: JL100_020855.
L-Cystine => Thiocysteine. L-Cystine + H2O <=> Pyruvate + Ammonia + Thiocysteine (R02408, EC 4.4.1.13). Catalysed by cysteine-S-conjugate beta-lyase: metC.
L-Serine => Dehydroalanine. L-Serine <=> Dehydroalanine + H2O (R00590, EC 4.3.1.17). Catalysed by L-serine dehydratase: JL100_026650.
O-Phospho-L-serine <=> 3-Phosphonooxypyruvate. O-Phospho-L-serine + 2-Oxoglutarate <=> 3-Phosphonooxypyruvate + L-Glutamate (R04173, EC 2.6.1.52). Catalysed by phosphoserine aminotransferase: JL100_010865.
3-Phosphonooxypyruvate <=> 3-Phospho-D-glycerate. 3-Phospho-D-glycerate + NAD+ <=> 3-Phosphonooxypyruvate + NADH + H+ (R01513, EC 1.1.1.95). Catalysed by D-3-phosphoglycerate dehydrogenase / 2-oxoglutarate reductase: JL100_005710, JL100_007785, serA (JL100_010870), serA (JL100_014870).
O-Phospho-L-serine => L-Cysteine. O-Phospho-L-serine + Hydrogen sulfide <=> L-Cysteine + Orthophosphate (R07274, EC 2.5.1.47). Catalysed by cysteine synthase: JL100_012025, cysK, JL100_032530.
L-Methionine S-oxide => L-Methionine. L-Methionine + Thioredoxin disulfide + H2O <=> L-Methionine S-oxide + Thioredoxin (R02025, EC 1.8.4.14). Catalysed by L-methionine (R)-S-oxide reductase: JL100_012545.
(S)-3-Sulfolactate <=> 3-Sulfopyruvate. (S)-3-Sulfolactate + NAD+ <=> 3-Sulfopyruvate + NADH + H+ (R05693, EC 1.1.1.310). Catalysed by (S)-sulfolactate dehydrogenase: JL100_013875.
(2R)-3-Sulfolactate <=> 3-Sulfopyruvate. (2R)-3-Sulfolactate + NAD+ <=> 3-Sulfopyruvate + NADH + H+ (R07136, EC 1.1.1.37). Catalysed by malate dehydrogenase: mdh (JL100_025420).

## Compounds on the reference map, across all species
S-Adenosyl-L-methionine; S-Adenosyl-L-homocysteine; Pyruvate; L-Alanine; L-Aspartate; Glutathione; Sulfate; L-Serine; L-Methionine; Sulfite; L-Cysteine; 2-Oxobutanoate; L-Homocysteine; 5'-Methylthioadenosine; 3-Phospho-D-glycerate; L-Homoserine; Hydrogen sulfide; Methanethiol; L-Aspartate 4-semialdehyde; L-Cystine; L-Cysteate; 3-Sulfino-L-alanine; D-Cysteine; Mercaptopyruvate; O-Acetyl-L-serine; O-Phospho-L-serine; O-Acetyl-L-homoserine; O-Phospho-L-homoserine; O-Succinyl-L-homoserine; S-Adenosylmethioninamine; 4-Methylthio-2-oxobutanoic acid; 1-Aminocyclopropane-1-carboxylate; L-Homocystine; Thiocysteine; Dehydroalanine; L-Cystathionine; (S)-2-Aminobutanoate; L-Methionine S-oxide; 4-Phospho-L-aspartate; 5-Methylthio-D-ribose; N-Formylmethionine; 3-Phosphonooxypyruvate; S-Inosyl-L-homocysteine; S-Ribosyl-L-homocysteine; S-Methyl-5-thio-D-ribose 1-phosphate; S-Methyl-5-thio-D-ribulose 1-phosphate; Nicotianamine; Aminoacyl-L-methionine; S-Glutathionyl-L-cysteine; 3-Sulfinylpyruvate; 3-Sulfopyruvate; 3-Mercaptolactate; S-Sulfo-L-cysteine; Ethylene; 3-(Methylthio)propanoate; Sulfur dioxide; 1-Deoxy-D-xylulose 5-phosphate; HSO3-; (S)-3-Sulfolactate; (2R)-3-Sulfolactate; 1,2-Dihydroxy-5-(methylthio)pent-1-en-3-one; 2,3-Diketo-5-methylthiopentyl-1-phosphate; 2-Hydroxy-3-keto-5-methylthiopentenyl-1-phosphate; N-Acyl-L-homoserine lactone; 5'-S-Methyl-5'-thioinosine; gamma-L-Glutamyl-L-2-aminobutyrate; Ophthalmate; S-Methyl-1-thio-D-xylulose 5-phosphate

## Modules complete in this genome
Cysteine biosynthesis, serine => cysteine (M00021)
Methionine biosynthesis, aspartate => homoserine => methionine (M00017)

## Related pathways
Glycolysis / Gluconeogenesis; Alanine, aspartate and glutamate metabolism; Glycine, serine and threonine metabolism; Valine, leucine and isoleucine biosynthesis; Taurine and hypotaurine metabolism; Glutathione metabolism; Pyruvate metabolism; Propanoate metabolism; Pantothenate and CoA biosynthesis; Terpenoid backbone biosynthesis; Sulfur metabolism
